Agfg2
Organism: Mus musculus (translated from human by orthology)
Evidence: text mining, prediction, high-throughput screens or automatic expansion of pathway diagrams; not curated as such by hand
Identifier: Q80WC7
Protein name: Arf-GAP domain and FG repeat-containing protein 2

Text-mined or predicted regulation:
- Fos (Protein c-Fos) regulates transcription of Agfg2 [ENCODE-proximal, PAZAR, DoRothEA confidence D; PMID 20139302]
- Transcription factors without a cited paper, each regulates transcription of Agfg2: Cebpa, Ctcf, E2f1, Ets1, Gata3, Hnf4a, Tfap2c, Znf263 [PAZAR, DoRothEA confidence D]; Cebpb, E2f6, Ep300, Hdac2, Hey1, Jund, Max, Mxi1, Taf7, Tal1, Tbp [ENCODE-distal]; E2f4 [PAZAR, ReMap, DoRothEA confidence B]; Egr1 [ENCODE-distal, ENCODE-proximal, PAZAR, DoRothEA confidence D]; Foxk2, Hnf4g [ReMap, DoRothEA confidence D]; Gata2, Spi1 [ENCODE-distal, PAZAR, DoRothEA confidence D]; Nfya, Nfyb [ENCODE-proximal]; Tfdp1 [HOCOMOCO, ReMap, DoRothEA confidence C]; Vdr [HOCOMOCO, PAZAR, DoRothEA confidence C]